Vitamin B6 metabolism in Candidatus Solibacter usitatus Ellin6076
Subsystem of KBase model GCF_000014905.1, a genome-scale metabolic model of Candidatus Solibacter usitatus Ellin6076. It holds 4 reactions and 6 genes.
The model file names no subsystems; reactions are grouped by the subsystem or pathway that their identifiers have in BiGG, VMH, KEGG or MetaCyc, so a group may be only a fragment of its pathway.

1. D-erythrose 4-phosphate:NAD+ oxidoreductase, EC 1.2.1.72
   H2O + NAD + D-Erythrose4-phosphate => NADH + 2 H+ + 4-Phosphoerythronate  (cytosol)
   Genes: ACID_RS37660
   KEGG R01825

2. NAD-dependent threonine 4-phosphate dehydrogenase, EC 1.1.1.262
   NAD + 4-(Phosphonooxy)-threonine <=> NADH + H+ + 2-Amino-3-oxo-4-phosphonooxybutyrate  (cytosol)
   Genes: ACID_RS01990
   KEGG R05681

3. O-Phospho-4-hydroxy-L-threonine phospho-lyase (adding water), EC 4.2.3.1
   H2O + 4-(Phosphonooxy)-threonine => Phosphate + 4-Hydroxy-L-threonine  (cytosol)
   Genes: ACID_RS07920 and ACID_RS02775
   KEGG R05086

4. Pyridoxal 5-phosphate synthase
   L-Glutamine + Glyceraldehyde3-phosphate + D-Ribulose5-phosphate => 3 H2O + Phosphate + Pyridoxal phosphate + L-Glutamate + H+  (cytosol)
   Genes: ACID_RS01470 or ACID_RS01475